Organism: Mycobacterium basiliense. Proteins placed by automatic annotation (unreviewed entries).

Sub-pathway: L-serine from 3-phospho-D-glycerate
Step 1 of 3: phosphoglycerate dehydrogenase (EC 1.1.1.95); 2-oxoglutarate reductase (EC 1.1.1.399). Genes: serA_2 (MB901379_01525, A0A3S4CAB4)
  (2R)-3-phosphoglycerate + NAD(+) = 3-phosphooxypyruvate + NADH + H(+) [RHEA:12641]
  (R)-2-hydroxyglutarate + NAD(+) = 2-oxoglutarate + NADH + H(+) [RHEA:49612]
Step 2 of 3: phosphoserine transaminase (EC 2.6.1.52). Genes: serC (MB901379_04055, A0A447GJ16)
  O-phospho-L-serine + 2-oxoglutarate = 3-phosphooxypyruvate + L-glutamate [RHEA:14329]
  4-(phosphooxy)-L-threonine + 2-oxoglutarate = (R)-3-hydroxy-2-oxo-4-phosphooxybutanoate + L-glutamate [RHEA:16573]
Step 3 of 3: phosphoserine phosphatase (EC 3.1.3.3). Genes: serB_2 (MB901379_01468, A0A3S4BUF6)
  O-phospho-L-serine + H2O = L-serine + phosphate [RHEA:21208]
  O-phospho-D-serine + H2O = D-serine + phosphate [RHEA:24873]

Pathway: L-serine biosynthesis (amino-acid biosynthesis) in Mycobacterium basiliense.
